Organism: Eragrostis curvula
Source: MapMan bin assignment (PLAZA 5.0)

Inositol synthase (4):
EJB05_35808, EJB05_34682, EJB05_58117, EJB05_18427

Inositol glucuronosyltransferase (2):
EJB05_38731, EJB05_54145

Mannosyltransferase (2):
EJB05_41047, EJB05_41058

N-acetylglucosamine transferase (3):
EJB05_05143, EJB05_36646, EJB05_50035

MapMan bin: Lipid metabolism > sphingolipid biosynthesis > glycosylinositol phosphorylceramide (GIPC) biosynthesis
Identifier: 5.4.14
Parent bin: Lipid metabolism > sphingolipid biosynthesis
Child terms with annotated genes: Lipid metabolism > sphingolipid biosynthesis > glycosylinositol phosphorylceramide (GIPC) biosynthesis > inositol phosphorylceramide synthase (IPCS) (4); Lipid metabolism > sphingolipid biosynthesis > glycosylinositol phosphorylceramide (GIPC) biosynthesis > inositol phosphorylceramide glucuronosyltransferase (IPUT1) (2); Lipid metabolism > sphingolipid biosynthesis > glycosylinositol phosphorylceramide (GIPC) biosynthesis > GIPC mannosyltransferase (GMT1) (2); Lipid metabolism > sphingolipid biosynthesis > glycosylinositol phosphorylceramide (GIPC) biosynthesis > GIPC N-acetylglucosamine transferase (GINT1) (3)
